MapMan bin: Protein biosynthesis > ribosome biogenesis > large ribosomal subunit (LSU) > LSU proteome > component RPL26
Species: Aquilegia oxysepala
Database: MapMan bin assignment (PLAZA 5.0)
Identifier: 17.1.2.1.26
Parent bin: Protein biosynthesis > ribosome biogenesis > large ribosomal subunit (LSU) > LSU proteome

Genes assigned to this bin (2):
- Aqoxy6G02634
- Aqoxy5G00874
